A KEGG organism pathway
Organism: Bos mutus (wild yak) (Eukaryotes > Animals > Mammals > Artiodactyla)
Derived from the reference map by orthology, which does not show that the pathway is active here.

Reaction sequence 1:
1. Dolichyl phosphate => N-Acetyl-D-glucosaminyldiphosphodolichol. UDP-N-acetyl-alpha-D-glucosamine + Dolichyl phosphate <=> UMP + N-Acetyl-D-glucosaminyldiphosphodolichol (R05969, EC 2.7.8.15). Catalysed by UDP-N-acetylglucosamine--dolichyl-phosphate N-acetylglucosaminephosphotransferase: DPAGT1 (102264864).
2. N-Acetyl-D-glucosaminyldiphosphodolichol => N,N'-Chitobiosyldiphosphodolichol. UDP-N-acetyl-D-glucosamine + N-Acetyl-D-glucosaminyldiphosphodolichol <=> UDP + N,N'-Chitobiosyldiphosphodolichol (R05970, EC 2.4.1.141). Catalysed by beta-1,4-N-acetylglucosaminyltransferase: ALG13 (102276206), 138986466; beta-1,4-N-acetylglucosaminyltransferase: ALG14 (102270741).
3. N,N'-Chitobiosyldiphosphodolichol => (GlcNAc)2 (Man)1 (PP-Dol)1. GDP-D-mannose + N,N'-Chitobiosyldiphosphodolichol <=> GDP + G00003 (R05972, EC 2.4.1.142). Catalysed by beta-1,4-mannosyltransferase: ALG1 (102269961).
4. (GlcNAc)2 (Man)1 (PP-Dol)1 => (GlcNAc)2 (Man)2 (PP-Dol)1. GDP-D-mannose + G00003 <=> GDP + G00004 (R05973, EC 2.4.1.132). Catalysed by alpha-1,3/alpha-1,6-mannosyltransferase: ALG2 (102282554).
5. (GlcNAc)2 (Man)2 (PP-Dol)1 => (GlcNAc)2 (Man)3 (PP-Dol)1. GDP-D-mannose + G00004 <=> GDP + G00005 (R06238, EC 2.4.1.257). Catalysed by alpha-1,3/alpha-1,6-mannosyltransferase: ALG2.
6. (GlcNAc)2 (Man)3 (PP-Dol)1 => (GlcNAc)2 (Man)4 (PP-Dol)1. G00005 + GDP-D-mannose <=> G10526 + GDP (R06127, EC 2.4.1.131). Catalysed by alpha-1,2-mannosyltransferase: ALG11 (102286251).
7. (GlcNAc)2 (Man)4 (PP-Dol)1 => (GlcNAc)2 (Man)5 (PP-Dol)1. G10526 + GDP-D-mannose <=> G00006 + GDP (R06128, EC 2.4.1.131). Catalysed by alpha-1,2-mannosyltransferase: ALG11.
8. (GlcNAc)2 (Man)5 (PP-Dol)1 => (GlcNAc)2 (Man)6 (PP-Dol)1. Dolichyl phosphate D-mannose + G00006 <=> Dolichyl phosphate + G10595 (R06258, EC 2.4.1.258). Catalysed by alpha-1,3-mannosyltransferase: ALG3 (102285313).
9. (GlcNAc)2 (Man)6 (PP-Dol)1 => (GlcNAc)2 (Man)7 (PP-Dol)1. Dolichyl phosphate D-mannose + G10595 <=> Dolichyl phosphate + G10596 (R06259, EC 2.4.1.259). Catalysed by alpha-1,2-mannosyltransferase: ALG9 (102284904).
10. (GlcNAc)2 (Man)7 (PP-Dol)1 => (GlcNAc)2 (Man)8 (PP-Dol)1. Dolichyl phosphate D-mannose + G10596 <=> Dolichyl phosphate + G10597 (R06260, EC 2.4.1.260). Catalysed by alpha-1,6-mannosyltransferase: ALG12 (102281651).
11. (GlcNAc)2 (Man)8 (PP-Dol)1 => (GlcNAc)2 (Man)9 (PP-Dol)1. Dolichyl phosphate D-mannose + G10597 <=> Dolichyl phosphate + G00007 (R06261, EC 2.4.1.261). Catalysed by alpha-1,2-mannosyltransferase: ALG9.
12. From the substrate of step 1: Dolichyl phosphate => Dolichyl beta-D-glucosyl phosphate. UDP-glucose + Dolichyl phosphate <=> UDP + Dolichyl beta-D-glucosyl phosphate (R01005, EC 2.4.1.117). Catalysed by dolichyl-phosphate beta-glucosyltransferase: ALG5 (102277530).
13. Dolichyl beta-D-glucosyl phosphate + (GlcNAc)2 (Man)9 (PP-Dol)1 => (Glc)1 (GlcNAc)2 (Man)9 (PP-Dol)1. Dolichyl D-glucosyl phosphate + G00007 <=> Dolichyl phosphate + G10598 (R06262, EC 2.4.1.267). Catalysed by alpha-1,3-glucosyltransferase: ALG6 (102274203).
14. (Glc)1 (GlcNAc)2 (Man)9 (PP-Dol)1 => (Glc)2 (GlcNAc)2 (Man)9 (PP-Dol)1. Dolichyl D-glucosyl phosphate + G10598 <=> Dolichyl phosphate + G10599 (R06263, EC 2.4.1.265). Catalysed by alpha-1,3-glucosyltransferase: ALG8 (102278012).
15. (Glc)2 (GlcNAc)2 (Man)9 (PP-Dol)1 => (Glc)3 (GlcNAc)2 (Man)9 (PP-Dol)1. Dolichyl D-glucosyl phosphate + G10599 <=> Dolichyl phosphate + G00008 (R06264, EC 2.4.1.256). Catalysed by alpha-1,2-glucosyltransferase: ALG10 (102275661).

Reaction sequence 2:
1. (GlcNAc)3 (Man)5 (Asn)1 => (GlcNAc)3 (Man)3 (Asn)1. G00013 + 2 H2O <=> G00014 + 2 alpha-D-Mannose (R05984, EC 3.2.1.114). Catalysed by alpha-mannosidase II: MAN2A2 (102269911), MAN2A1 (102286530).
2. (GlcNAc)3 (Man)3 (Asn)1 => (GlcNAc)4 (Man)3 (Asn)1. UDP-N-acetyl-D-glucosamine + G00014 <=> UDP + G00015 (R05985, EC 2.4.1.143). Catalysed by alpha-1,6-mannosyl-glycoprotein beta-1,2-N-acetylglucosaminyltransferase: MGAT2 (102282541).
3. (GlcNAc)4 (Man)3 (Asn)1 => (GlcNAc)5 (Man)3 (Asn)1. UDP-N-acetyl-D-glucosamine + G00015 <=> UDP + G00019 (R05986, EC 2.4.1.144). Catalysed by beta-1,4-mannosyl-glycoprotein beta-1,4-N-acetylglucosaminyltransferase: MGAT3 (102272014).
4. From the product of step 2: (GlcNAc)4 (Man)3 (Asn)1 => (GlcNAc)5 (Man)3 (Asn)1. UDP-N-acetyl-D-glucosamine + G00015 <=> UDP + G00020 (R05987, EC 2.4.1.145). Catalysed by alpha-1,3-mannosylglycoprotein beta-1,4-N-acetylglucosaminyltransferase A/B: MGAT4B (102281135), MGAT4D (102281255), MGAT4A (102286450).
5. (GlcNAc)5 (Man)3 (Asn)1 => (GlcNAc)6 (Man)3 (Asn)1. UDP-N-acetyl-D-glucosamine + G00020 <=> UDP + G00021 (R05991, EC 2.4.1.155). Catalysed by alpha-1,3(6)-mannosylglycoprotein beta-1,6-N-acetyl-glucosaminyltransferase: MGAT5 (102275628); mannosyl alpha-1,6-glycoprotein beta-1,6-N-acetyl-glucosaminyltransferase, isozyme B: MGAT5B (102283069).
6. (GlcNAc)6 (Man)3 (Asn)1 => (GlcNAc)7 (Man)3 (Asn)1. UDP-N-acetyl-D-glucosamine + G00021 <=> UDP + G00022 (R05992, EC 2.4.1.201). Catalysed by alpha-1,3-mannosylglycoprotein beta-1,4-N-acetylglucosaminyltransferase C: MGAT4C (102269061).
7. From the product of step 2: (GlcNAc)4 (Man)3 (Asn)1 => Core fucose. GDP-L-fucose + G00015 <=> GDP + Core fucose (R05988, EC 2.4.1.68). Catalysed by glycoprotein 6-alpha-L-fucosyltransferase: FUT8 (102272152).
8. Core fucose => (Gal)2 (GlcNAc)4 (LFuc)1 (Man)3 (Asn)1. 2 UDP-D-galactose + Core fucose <=> 2 UDP + G00017 (R05989, EC 2.4.1.38). Catalysed by beta-1,4-galactosyltransferase 1: B4GALT1 (102269762); beta-1,4-galactosyltransferase 2: B4GALT2 (102283249); beta-1,4-galactosyltransferase 3: B4GALT3 (102273575).
9. (Gal)2 (GlcNAc)4 (LFuc)1 (Man)3 (Asn)1 => DS 3. 2 CMP-N-acetylneuraminate + G00017 <=> 2 CMP + DS 3 (R05990, EC 2.4.3.1). Catalysed by beta-galactoside alpha-2,6-sialyltransferase (sialyltransferase 1): ST6GAL1 (102273022).

Reaction sequence 3:
1. (Glc)3 (GlcNAc)2 (Man)9 (Asn)1 => (Glc)2 (GlcNAc)2 (Man)9 (Asn)1. H2O + G00009 <=> beta-D-Glucose + G00171 (R05979, EC 3.2.1.106). Catalysed by mannosyl-oligosaccharide glucosidase: MOGS (102271661).
2. (Glc)2 (GlcNAc)2 (Man)9 (Asn)1 => (Glc)1 (GlcNAc)2 (Man)9 (Asn)1. H2O + G00171 <=> D-Glucose + G00010 (R05980, EC 3.2.1.207). Catalysed by mannosyl-oligosaccharide alpha-1,3-glucosidase: GANAB (102269580).
3. (Glc)1 (GlcNAc)2 (Man)9 (Asn)1 => (GlcNAc)2 (Man)9 (Asn)1. H2O + G00010 <=> D-Glucose + G00011 (R05981, EC 3.2.1.207). Catalysed by mannosyl-oligosaccharide alpha-1,3-glucosidase: GANAB.
4. (GlcNAc)2 (Man)9 (Asn)1 => (GlcNAc)2 (Man)8 (Asn)1. H2O + G00011 <=> D-Mannose + G10694 (R06722, EC 3.2.1.209). Catalysed by endoplasmic reticulum Man9GlcNAc2 1,2-alpha-mannosidase: 102277240, MAN1B1 (102277814).
5. (GlcNAc)2 (Man)8 (Asn)1 => (GlcNAc)2 (Man)5 (Asn)1. G10694 + 3 H2O <=> G00012 + 3 D-Mannose (R12479, EC 3.2.1.113). Catalysed by mannosyl-oligosaccharide alpha-1,2-mannosidase: MAN1A2 (102266017), MAN1A1 (102269574), MAN1C1 (102286189).

Further reactions:
(Glc)3 (GlcNAc)2 (Man)9 (PP-Dol)1 + Protein asparagine => Dolichyl diphosphate + (Glc)3 (GlcNAc)2 (Man)9 (Asn)1. Protein asparagine + G00008 <=> Dolichyl diphosphate + G00009 (R05976, EC 2.4.99.18). Catalysed by dolichyl-diphosphooligosaccharide---protein glycosyltransferase subunit 4: OST4 (102267410), 102284041; dolichyl-diphosphooligosaccharide---protein glycosyltransferase: STT3B (102267585), STT3A (102278791); dolichyl-diphosphooligosaccharide---protein glycosyltransferase subunit 1 (ribophorin I): RPN1 (102265832), 102281711; dolichyl-diphosphooligosaccharide---protein glycosyltransferase subunit 2 (ribophorin II): RPN2 (102285821); dolichyl-diphosphooligosaccharide---protein glycosyltransferase subunit DAD1/OST2: DAD1 (102284783); dolichyl-diphosphooligosaccharide---protein glycosyltransferase subunit DDOST/WBP1: DDOST (102273947); dolichyl-diphosphooligosaccharide---protein glycosyltransferase subunit MAGT1/TUSC3: TUSC3 (102277183), MAGT1 (102278011); oligosaccharyltransferase complex subunit OSTC: OSTC (102266177); transmembrane protein 258: TMEM258 (102274963); dolichyl-diphosphooligosaccharide--protein glycosyltransferase subunit KCP2: KRTCAP2 (102270482).
Dolichol => Dolichyl phosphate. CTP + Dolichol <=> CDP + Dolichyl phosphate (R01018, EC 2.7.1.108). Catalysed by dolichol kinase: DOLK (102265291).
GDP-mannose + Dolichyl phosphate => Dolichyl phosphate D-mannose. GDP-mannose + Dolichyl phosphate <=> GDP + Dolichyl phosphate D-mannose (R01009, EC 2.4.1.83). Catalysed by dolichol-phosphate mannosyltransferase: DPM1 (102272761); dolichol phosphate-mannose biosynthesis regulatory protein: DPM2 (102264535); dolichol-phosphate mannosyltransferase subunit 3: DPM3 (102270192).
(GlcNAc)2 (Man)5 (Asn)1 => (GlcNAc)3 (Man)5 (Asn)1. UDP-N-acetyl-D-glucosamine + G00012 <=> UDP + G00013 (R05983, EC 2.4.1.101). Catalysed by alpha-1,3-mannosyl-glycoprotein beta-1,2-N-acetylglucosaminyltransferase: MGAT1 (102270151).
Dolichyl diphosphate => Dolichyl phosphate. Dolichyl diphosphate + H2O <=> Dolichyl phosphate + Orthophosphate (R01004, EC 3.6.1.43). Catalysed by dolichyldiphosphatase: DOLPP1 (102265852).
Polyprenol => Dolichol. Dolichol + NADP+ <=> Polyprenol + NADPH + H+ (R12299, EC 1.3.1.94). Catalysed by 3-oxo-5-alpha-steroid 4-dehydrogenase 3 / polyprenol reductase: SRD5A3 (102284607).
Polyprenol => ditrans,polycis-Polyprenal. Polyprenol + NAD+ <=> ditrans,polycis-Polyprenal + NADH + H+ (R13402, EC 1.1.1.441). Catalysed by polyprenol dehydrogenase [NAD(P)H]: DHRSX (102285450).
ditrans,polycis-Polyprenal => Dolichal. Dolichal + NADP+ <=> ditrans,polycis-Polyprenal + NADPH + H+ (R13444, EC 1.3.1.94). Catalysed by 3-oxo-5-alpha-steroid 4-dehydrogenase 3 / polyprenol reductase: SRD5A3.
Dolichal => Dolichol. Dolichol + NADP+ <=> Dolichal + NADPH + H+ (R13403, EC 1.1.1.441). Catalysed by polyprenol dehydrogenase [NAD(P)H]: DHRSX.

Interactions and regulation (reference wiring, genes placed by orthology):
Key: -> activation, -| inhibition, => induced expression, =| repressed expression, --- binding, -+- dissociation, ..> indirect effect, -/- lost interaction, ... state change.
MAN1B1/102277240 [MAN1B] is linked to MAN1A2/MAN1A1/MAN1C1 (relation type not given)
MAN1A2/MAN1A1/MAN1C1 is linked to MGAT1 (relation type not given)

Other genes on the map:
ST6GAL2 (102285977): ST6 beta-galactoside alpha-2,6-sialyltransferase 2 [K00779; EC 2.4.3.1]

Name of this pathway: N-Glycan biosynthesis - Bos mutus (wild yak)
KEGG pathway bom00510
Class: Metabolism > Glycan biosynthesis and metabolism

N-glycans or asparagine-linked glycans are major constituents of glycoproteins in eukaryotes. N-glycans are covalently attached to asparagine with the consensus sequence of Asn-X-Ser/Thr by an N-glycosidic bond, GlcNAc b1- Asn. Biosynthesis of N-glycans begins on the cytoplasmic face of the ER membrane with the transferase reaction of UDP-GlcNAc and the lipid-like precursor P-Dol (dolichol phosphate) to generate GlcNAc a1- PP-Dol. After sequential addition of monosaccharides by ALG glycosyltransferases, the N-glycan precursor is attached by the OST (oligosaccharyltransferase) complex to the polypeptide chain that is being synthesized and translocated through the ER membrane. The protein-bound N-glycan precursor is subsequently trimmed, extended, and modified in the ER and Golgi by a complex series of reactions catalyzed by membrane-bound glycosidases and glycosyltransferases. N-glycans thus synthesized are classified into three types: high-mannose type, complex type, and hybrid type. Defects in N-glycan biosynthesis lead to a variety of human diseases known as congenital disorders of glycosylation.

Modules complete in this genome:
N-glycan precursor biosynthesis (M00055)
N-glycosylation by oligosaccharyltransferase (M00072)
N-glycan precursor trimming (M00073)
N-glycan biosynthesis, complex type (M00075)
